Gut microbiome atlas model msp_1488: Tryptophan metabolism
Organism: unclassified Bacteroidales (metagenomic species pangenome msp_1488)
3 reactions.
The model file names no subsystems; reactions are grouped by the subsystem or pathway that their identifiers have in BiGG, VMH, KEGG or MetaCyc, so a group may be only a fragment of its pathway.

1. L-Tryotophan indole-lyase (deaminating) (rxn00473), EC 4.1.99.1
   H2O + L-Tryptophan → NH3 + Pyruvate + indol  (cytosol)

2. 3-Indoleacetonitrile aminohydrolase (rxn02219), EC 3.5.5.1
   2 H2O + 3-Indoleacetonitrile ⇌ NH3 + Indoleacetate  (cytosol)

3. Indole-3-acetamide amidohydrolase (rxn02222), EC 3.5.1.4
   H2O + Indole-3-acetamide → NH3 + Indoleacetate  (cytosol)